Organism: Tsuneonella suprasediminis. Proteins placed by automatic annotation (unreviewed entries).

Sub-pathway: (S)-malate from isocitrate
Step 2 of 2: malate synthase (EC 2.3.3.9). Genes: glcB (D6858_01765, A0A419R5H5)
  glyoxylate + acetyl-CoA + H2O = (S)-malate + CoA + H(+) [RHEA:18181]

Pathway: glyoxylate cycle (carbohydrate metabolism) in Tsuneonella suprasediminis.
